microRNA family: miR-196-5p (seed AGGUAGU)
Species: Mus musculus
Database: TargetScanHuman 8.0
Description: Members: mmu-miR-196a-5p UAGGUAGUUUCAUGUUGUUGGG; mmu-miR-196b-5p UAGGUAGUUUCCUGUUGUUGGG
Method: default predictions from seed matches in 3' UTRs; a lower score predicts stronger repression; sites lie in this species' sequence aligned to the human 3' UTR, and genes are matched by the human symbol

Cumulative weighted context++ score -0.4 or lower (49):
Abcb9 Atp8b4 Calm1 Cask Ccdc39 Ddx19a Ddx19b Dok6 Epc2 Eps15 Exoc5 Fam222b Foxm1 Gan Hand1 Hmga1 Hmga2 Hoxa5 Hoxa7 Hoxa9 Hoxb6 Hoxb7 Hoxb8 Hoxc8 Igf2bp1
Ing5 Lcor Letmd1 Lin28b Ncs1 Nme4 Nr6a1 Nras Nrxn1 Opcml Pacrgl Ppp6r2 Psmd11 Rcc2 RP1-170O19.20 Rxfp2 Slc9a6 Tmx1 Tox3 Tspan12 Vsnl1 Zbtb26 Zcchc3 Zmynd11

Score from -0.4 to -0.2 (114):
Acer2, Adrb3, Ankrd49, Apba1, Arhgap28, Arhgef38, Bach1, Birc6, Bloc1s6, C12orf79, Cadm2, Calm3, Cbfa2t3, Ccnj, Cdc34, Cdh3, Cdkn1b, Cdv3, Cdyl, Col14a1, Col1a1, Col1a2, Cpd, Cpeb3, Dcaf15,
Derl2, Diaph2, Ebf1, Ednrb, Eef2k, Epha7, Erg, Erlin2, Fgf14, Fnip1, Foxp2, Frmd4b, Gas7, Gcnt4, Gpr156, Grpel2, Gtf2a1, Habp4, Hook1, Hoxb1, Igdcc4, Igf2bp3, Iqschfp, Kcnq5, Kctd10,
Limk2, Lin28a, Loricrin, Lrig2, Lrp1b, Lrrc17, Lrrc4b, Magt1, Map3k1, Map4k3, Mid2, Mief1, Nectin3, Nop9, Nrk, Ocel1, Osmr, Papolg, Pard6b, Pax7, Pbx1, Pbx3, Pdpk1, Peg10, Pfkfb3,
Plekha8, Plpp6, Ppp1r15b, Ppp1r16b, Prdm5, Ptprg, Rassf3, Rdx, Rgs17, Riok3, Rlim, Rock1, RP11-766F14.2, Rspo2, Schip1, Sdcbp, Smad6, Socs2, Sox12, Ssr1, Stox2, Syncrip, Syt9, Tenm1, Tgfbr3,
Tm9sf2, Tmod2, Trerf1, Tsc22d3, Tspan18, Ube2g2, Uhrf2, Wdr37, Xkr4, Xkrx, Yod1, Zbtb39, Zdhhc21, Zfp710

Score weaker than -0.2, or not scored (125):
- Rab6b (RAB6B, member RAS oncogene family)
- Prlr (prolactin receptor)
- Aak1 (AP2 associated kinase 1)
- Hlf (HLF transcription factor, PAR bZIP family)
- Zfp462 (zinc finger protein 462)
- Mgat4a (mannoside acetylglucosaminyltransferase 4, isoenzyme A)
- Sema3a (sema domain, immunoglobulin domain (Ig), short basic domain, secreted, (semaphorin) 3A)
- Taok1 (TAO kinase 1)
- Lrrtm3 (leucine rich repeat transmembrane neuronal 3)
- Snx16 (sorting nexin 16)
- Aqp4 (aquaporin 4)
- Ccm2l (cerebral cavernous malformation 2-like)
- B3gnt7 (UDP-GlcNAc:betaGal beta-1,3-N-acetylglucosaminyltransferase 7)
- Katnbl1 (katanin p80 subunit B like 1)
- Abcg1 (ATP binding cassette subfamily G member 1)
- Rgl2 (ral guanine nucleotide dissociation stimulator-like 2)
- Nr2c2 (nuclear receptor subfamily 2, group C, member 2)
- Rps15 (ribosomal protein S15)
- Dnm3 (dynamin 3)
- C1galt1 (core 1 synthase, glycoprotein-N-acetylgalactosamine 3-beta-galactosyltransferase, 1)
- Eri2 (exoribonuclease 2)
- Zfp652 (zinc finger protein 652)
- Rab11fip1 (RAB11 family interacting protein 1 (class I))
- Phf20 (PHD finger protein 20)
- Pald1 (phosphatase domain containing, paladin 1)
- Zfp354b (zinc finger protein 354B)
- Elk4 (ETS transcription factor ELK4)
- Sap30l (SAP30-like)
- C11orf84
- Zbtb10 (zinc finger and BTB domain containing 10)
- Igf1 (insulin-like growth factor 1)
- Mrrf (mitochondrial ribosome recycling factor)
- Usp31 (ubiquitin specific peptidase 31)
- Rad23b (RAD23 homolog B, nucleotide excision repair protein)
- C6orf203
- Tafa5 (TAFA chemokine like family member 5)
- Socs4 (suppressor of cytokine signaling 4)
- Gpcpd1 (glycerophosphocholine phosphodiesterase 1)
- Lonrf3 (LON peptidase N-terminal domain and ring finger 3)
- Dld (dihydrolipoamide dehydrogenase)
- Nup155 (nucleoporin 155)
- Kmt5a (lysine methyltransferase 5A)
- Parp8 (poly (ADP-ribose) polymerase family, member 8)
- Spred1 (sprouty protein with EVH-1 domain 1, related sequence)
- Eea1 (early endosome antigen 1)
- Cpm (carboxypeptidase M)
- Col3a1 (collagen, type III, alpha 1)
- Pde3b (phosphodiesterase 3B, cGMP-inhibited)
- Nap1l1 (nucleosome assembly protein 1-like 1)
- C20orf112
- Larp4 (La ribonucleoprotein 4)
- Hip1 (huntingtin interacting protein 1)
- Elf4 (E74 like ETS transcription factor 4)
- Kcnc2 (potassium voltage gated channel, Shaw-related subfamily, member 2)
- Dcdc2a (doublecortin domain containing 2a)
- Mapk8 (mitogen-activated protein kinase 8)
- Pdgfra (platelet derived growth factor receptor, alpha polypeptide)
- Tsc1 (TSC complex subunit 1)
- Maneal (mannosidase, endo-alpha-like)
- Clcn5 (chloride channel, voltage-sensitive 5)
- Nlrc5 (NLR family, CARD domain containing 5)
- C11orf57
- Plxnd1 (plexin D1)
- Arhgef15 (Rho guanine nucleotide exchange factor 15)
- Zfp281 (zinc finger protein 281)
- Sall3 (spalt like transcription factor 3)
- Ranbp10 (RAN binding protein 10)
- Hdac9 (histone deacetylase 9)
- Nedd4l (neural precursor cell expressed, developmentally down-regulated gene 4-like)
- Smarcc1 (SWI/SNF related BAF chromatin remodeling complex subunit C1)
- Ppl (periplakin)
- Trank1 (tetratricopeptide repeat and ankyrin repeat containing 1)
- Marchf7 (membrane associated ring-CH-type finger 7)
- Klf8 (Kruppel-like transcription factor 8)
- Tbc1d2b (TBC1 domain family, member 2B)
- Plppr5 (phospholipid phosphatase related 5)
- Adcy9 (adenylate cyclase 9)
- Ltn1 (listerin E3 ubiquitin protein ligase 1)
- Yy1 (YY1 transcription factor)
- Sfmbt1 (Scm-like with four mbt domains 1)
- Slc31a1 (solute carrier family 31, member 1)
- Hdx (highly divergent homeobox)
- Psenen (presenilin enhancer gamma secretase subunit)
- Ranbp2 (RAN binding protein 2)
- Msi2 (musashi RNA-binding protein 2)
- Dip2a (disco interacting protein 2 homolog A)
- Sox11 (SRY (sex determining region Y)-box 11)
- Scrt2 (scratch family zinc finger 2)
- Cep350 (centrosomal protein 350)
- Rictor (RPTOR independent companion of MTOR, complex 2)
- Rpgrip1l (Rpgrip1-like)
- Dock3 (dedicator of cyto-kinesis 3)
- Usp15 (ubiquitin specific peptidase 15)
- Celf2 (CUGBP, Elav-like family member 2)
- Lmln (leishmanolysin-like (metallopeptidase M8 family))
- Nhs (NHS actin remodeling regulator)
- Bcat1 (branched chain aminotransferase 1, cytosolic)
- Faxc (failed axon connections homolog)
- Nemp1 (nuclear envelope integral membrane protein 1)
- Kdm5a (lysine demethylase 5A)
- Tmprss2 (transmembrane protease, serine 2)
- Pcdh19 (protocadherin 19)
- Eya4 (EYA transcriptional coactivator and phosphatase 4)
- Tanc2 (tetratricopeptide repeat, ankyrin repeat and coiled-coil containing 2)
- Kctd21 (potassium channel tetramerisation domain containing 21)
- Ccnd2 (cyclin D2)
- Ccdc47 (coiled-coil domain containing 47)
- Lcorl (ligand dependent nuclear receptor corepressor-like)
- Slc8a2 (solute carrier family 8 (sodium/calcium exchanger), member 2)
- Tmem121b (transmembrane protein 121B)
- Gata6 (GATA binding protein 6)
- Acsl6 (acyl-CoA synthetase long-chain family member 6)
- Col24a1 (collagen, type XXIV, alpha 1)
- Sorcs1 (sortilin-related VPS10 domain containing receptor 1)
- Pcyt1b (phosphate cytidylyltransferase 1, choline, beta isoform)
- NDUFC2-KCTD14
- Slc25a22 (solute carrier family 25 (mitochondrial carrier, glutamate), member 22)
- Cdk8 (cyclin dependent kinase 8)
- Cdc20b (cell division cycle 20B)
- Abi2 (abl interactor 2)
- Rbpj (recombination signal binding protein for immunoglobulin kappa J region)
- Polr3d (polymerase (RNA) III (DNA directed) polypeptide D)
- Nxpe3 (neurexophilin and PC-esterase domain family, member 3)
- Yipf6 (Yip1 domain family, member 6)
- Chrd (chordin)
